Organism: Lentzea waywayandensis. Proteins placed by automatic annotation (unreviewed entries).

Sub-pathway: L-homoserine from L-aspartate
Step 1 of 3: aspartate kinase (EC 2.7.2.4). Genes: SAMN04488564_104281 (A0A1I6EE20)
  L-aspartate + ATP = 4-phospho-L-aspartate + ADP [RHEA:23776]
Step 2 of 3: aspartate-semialdehyde dehydrogenase (EC 1.2.1.11). Genes: asd (SAMN04488564_104280, A0A1I6EE13)
  L-aspartate 4-semialdehyde + phosphate + NADP(+) = 4-phospho-L-aspartate + NADPH + H(+) [RHEA:24284]
Step 3 of 3: homoserine dehydrogenase (EC 1.1.1.3). Genes: SAMN04488564_103662 (A0A1I6E217)
  L-homoserine + NAD(+) = L-aspartate 4-semialdehyde + NADH + H(+) [RHEA:15757]
  L-homoserine + NADP(+) = L-aspartate 4-semialdehyde + NADPH + H(+) [RHEA:15761]

Sub-pathway: L-methionine from L-homocysteine (MetE route)
Step 1 of 1: 5-methyltetrahydropteroyltriglutamate--homocysteine S-methyltransferase (EC 2.1.1.14). Genes: metE (SAMN04488564_12174, A0A1I6FII6)
  5-methyltetrahydropteroyltri-L-glutamate + L-homocysteine = tetrahydropteroyltri-L-glutamate + L-methionine [RHEA:21196]

Sub-pathway: L-methionine from L-homocysteine (MetH route)
Step 1 of 1: methionine synthase (EC 2.1.1.13). Genes: SAMN04488564_101389 (A0A1I6CVI7), SAMN04488564_12026 (A0A1I6FHX8)
  (6S)-5-methyl-5,6,7,8-tetrahydrofolate + L-homocysteine = (6S)-5,6,7,8-tetrahydrofolate + L-methionine [RHEA:11172]

Sub-pathway: O-acetyl-L-homoserine from L-homoserine
Step 1 of 1: homoserine O-acetyltransferase (EC 2.3.1.31). Genes: metXA (SAMN04488564_103493, A0A1I6E000)
  L-homoserine + acetyl-CoA = O-acetyl-L-homoserine + CoA [RHEA:13701]

Pathway: L-methionine biosynthesis via de novo pathway (amino-acid biosynthesis) in Lentzea waywayandensis.
